A KEGG organism pathway
Organism: Bacillus altitudinis (Prokaryotes > Bacteria > Bacilli > Bacillus)
Derived from the reference map by orthology, which does not show that the pathway is active here.

Genes
* CFN77_02010: amino acid adenylation domain-containing protein [K15654]
* CFN77_02015: non-ribosomal peptide synthetase [K15655]
* CFN77_02020: non-ribosomal peptide synthetase [K15656]
* CFN77_06355: amino acid racemase [K01779; EC 5.1.1.13]

The pathway described above: Nonribosomal peptide structures - Bacillus altitudinis
KEGG pathway balt01054
Class: Metabolism > Metabolism of terpenoids and polyketides
